Protein biosynthesis > ribosome biogenesis > small ribosomal subunit (SSU) > SSU processome > pre-40S ribosomal subunit nuclear assembly > UtpA module > assembly factor (UTP10)
Zea mays, MapMan bin assignment (PLAZA 5.0)

Identifier: 17.1.3.2.1.2.2
Parent bin: Protein biosynthesis > ribosome biogenesis > small ribosomal subunit (SSU) > SSU processome > pre-40S ribosomal subunit nuclear assembly > UtpA module

Genes assigned to this bin (1):
- LOC100193917 (uncharacterized LOC100193917)
